# Coenzyme metabolism > tetrapyrrol biosynthesis > uroporphyrinogen III formation > uroporphyrinogen III synthase

Organism: Fragaria vesca
Source: MapMan bin assignment (PLAZA 5.0)

Genes assigned to this bin (1):
- FvH4_2g34880

Identifier: 7.12.2.3
Parent bin: Coenzyme metabolism > tetrapyrrol biosynthesis > uroporphyrinogen III formation
